Phospholipid metabolism in Gleimia coleocanis DSM 15436

Class: Lipid metabolism. Proteins placed by automatic annotation (unreviewed entries).

Other members. Genes: pgsA (HMPREF0044_1017, C0W0D9)
